Styrene degradation - Paraphotobacterium marinum
KEGG pathway pmai00643
Organism: Paraphotobacterium marinum (Prokaryotes > Bacteria > other Gammaproteobacteria > Paraphotobacterium)
Derived from the reference map by orthology, which does not show that the pathway is active here.
Class: Metabolism > Xenobiotics biodegradation and metabolism

## Reactions
- Acrylamide => Acrylic acid. Acrylic acid + Ammonia <=> Acrylamide + H2O (R05551, EC 3.5.1.4). Catalysed by amidase: CF386_09585.
- 2-Phenylacetamide => Phenylacetic acid. 2-Phenylacetamide + H2O <=> Phenylacetic acid + Ammonia (R02540, EC 3.5.1.4). Catalysed by amidase: CF386_09585.
